L-kynurenine degradation in Hymenobacter daecheongensis DSM 21074

Class: Amino-acid degradation. Proteins placed by automatic annotation (unreviewed entries).

Sub-pathway: L-alanine and anthranilate from L-kynurenine
Step 1 of 1: kynureninase (EC 3.7.1.3). Genes: kynU (SAMN02745146_2905, A0A1M6IMZ2)
  3-hydroxy-L-kynurenine + H2O = 3-hydroxyanthranilate + L-alanine + H(+) [RHEA:25143]
  L-kynurenine + H2O = anthranilate + L-alanine + H(+) [RHEA:16813]
